Organism: Eubacterium siraeum DSM 15702, genome GCA_025150425.1 (Clostridia); 6 of 10 orthologous groups of one pathway present.

- ThrA, Homoserine dehydrogenase (COG0460; EC 1.1.1.3): NQ549_07640 (UWP24415.1, 407 aa)
  (1) L-homoserine + NAD(+) = L-aspartate 4-semialdehyde + NADH + H(+). (2) L-homoserine + NADP(+) = L-aspartate 4-semialdehyde + NADPH + H(+)
- MetA, Homoserine O-succinyltransferase (COG1897; EC 2.3.1.46): NQ549_06535 (UWP24210.1, 309 aa)
  L-homoserine + succinyl-CoA = O-succinyl-L-homoserine + CoA
- MET17, O-acetylhomoserine sulfhydrylase (COG2873; EC 2.5.1.49): NQ549_01010 (UWP25444.1, 426 aa), NQ549_12080 (UWP25244.1, 431 aa)
  O-acetyl-L-homoserine + methanethiol = L-methionine + acetate + H(+)
- MetH1, Methionine synthase I (cobalamin-dependent), methyltransferase domain (COG0646; EC 2.1.1.13): NQ549_02100 (UWP25657.1, 790 aa), NQ549_08010 (UWP24487.1, 414 aa)
  (6S)-5-methyl-5,6,7,8-tetrahydrofolate + L-homocysteine = (6S)-5,6,7,8-tetrahydrofolate + L-methionine
- MetH2, Methionine synthase I, cobalamin-binding domain (COG1410; EC 2.1.1.13): NQ549_02100 (UWP25657.1, 790 aa)
  (6S)-5-methyl-5,6,7,8-tetrahydrofolate + L-homocysteine = (6S)-5,6,7,8-tetrahydrofolate + L-methionine
- MetK, S-adenosylmethionine synthetase (COG0192; EC 2.5.1.6): NQ549_10305 (UWP24909.1, 393 aa)
  L-methionine + ATP + H2O = S-adenosyl-L-methionine + phosphate + diphosphate
Not found in this genome: MetC (COG0626), MET2 (COG2021), MetE (COG0620), MetK2 (COG1812)

Pathway or system: Methionine biosynthesis.
